Organism: Chlamydomonas reinhardtii
Source: MapMan bin assignment (MapMan 3, JGI v5.5)

Biotic;major CHO metabolism (1):
- CHLRE_12g487250v5 (uncharacterized protein)

MapMan bin: RNA > regulation of transcription > unclassified;stress
Parent bin: RNA > regulation of transcription
Child terms with annotated genes: RNA > regulation of transcription > unclassified;stress > biotic;major CHO metabolism (1)
